Organism: Prasinoderma coloniale
Source: MapMan bin assignment (PLAZA 5.0)

Genes assigned to this bin (2):
- PRCOL_00000568
- PRCOL_00004100

MapMan bin: Protein homeostasis > protein quality control > cytosolic  Hsp70 chaperone system > co-chaperone (Hsp40)
Identifier: 19.1.5.2
Parent bin: Protein homeostasis > protein quality control > cytosolic  Hsp70 chaperone system
